# VEGF signaling pathway - Carettochelys insculpta (pitted-shelled turtle)
KEGG pathway ciz04370
Organism: Carettochelys insculpta (pitted-shelled turtle) (Eukaryotes > Animals > Reptiles > Testudines)
Derived from the reference map by orthology, which does not show that the pathway is active here.
Only part of this genome's gene assignments is listed here.
Class: Environmental Information Processing > Signal transduction

## Interactions and regulation (reference wiring, genes placed by orthology)
Key: -> activation, -| inhibition, => induced expression, =| repressed expression, --- binding, -+- dissociation, ..> indirect effect, -/- lost interaction, ... state change.
VEGFA/VEGFB -> KDR
KDR -> SH2D2A; PLCG1/PLCG2/142009088 [PLCG1]; SHC2; PTK2; PXN; CDC42; PIK3CA group (PIK3CA, PIK3CB, PIK3CD, PIK3R2, PIK3R1, PIK3R3); SRC
PLCG1/PLCG2/142009088 [PLCG1] -> PPP3CC group (PPP3CC, PPP3CA, PPP3CB, PPP3R1); PLA2G4A group (PLA2G4A, 142004496 [PLA2G4], 142004510 [PLA2G4], 142004679 [PLA2G4], 142004765 [PLA2G4], 142014465 [PLA2G4], 142014690 [PLA2G4], 142015378 [PLA2G4], 142015379 [PLA2G4], 142015381 [PLA2G4], 142015382 [PLA2G4], 142015383 [PLA2G4], 142015384 [PLA2G4]); NOS3 via Calcium cation
PLCG1/PLCG2/142009088 [PLCG1] -> PRKCA/PRKCB/PRKCG via Diacylglycerol
PLCG1/PLCG2/142009088 [PLCG1] --- SH2D2A
PRKCA/PRKCB/PRKCG -> RAF1
PRKCA/PRKCB/PRKCG -> SPHK1/SPHK2 (phosphorylation)
SPHK1/SPHK2 ..> HRAS group (HRAS, KRAS, NRAS, 142024355 [KRAS])
HRAS group -> RAF1
RAF1 -> MAP2K1/MAP2K2 (phosphorylation)
MAP2K1/MAP2K2 -> MAPK1 (phosphorylation)
MAPK1 -> PLA2G4A group
PPP3CC group -> NFATC2 (dephosphorylation)
NFATC2 => PTGS2
SRC -> PIK3CA group
PIK3CA group -> RAC1/RAC2/RAC3; AKT3/AKT1/AKT2 via Phosphatidylinositol-3,4,5-trisphosphate
AKT3/AKT1/AKT2 -> NOS3 (phosphorylation)
AKT3/AKT1/AKT2 -| CASP9; BAD (phosphorylation)
CDC42 -> MAPK13 group (MAPK13, MAPK14, MAPK11, MAPK12)
MAPK13 group -> MAPKAPK2/MAPKAPK3 (phosphorylation)
MAPKAPK2/MAPKAPK3 -> HSPB1 (phosphorylation)

## Genes
PIK3CA (142018163): (RefSeq) phosphatidylinositol 4,5-bisphosphate 3-kinase catalytic subunit alpha isoform [K00922; EC 2.7.1.153]
PIK3CB (142018487): (RefSeq) phosphatidylinositol 4,5-bisphosphate 3-kinase catalytic subunit beta isoform isoform X1 [K00922; EC 2.7.1.153]
PIK3CD (142025585): (RefSeq) phosphatidylinositol 4,5-bisphosphate 3-kinase catalytic subunit delta isoform isoform X1 [K00922; EC 2.7.1.153]
142009088: 1-phosphatidylinositol 4,5-bisphosphate phosphodiesterase gamma-1-like isoform X1 [K01116; EC 3.1.4.11]
PLCG1 (142022042): (RefSeq) 1-phosphatidylinositol 4,5-bisphosphate phosphodiesterase gamma-1 isoform X1 [K01116; EC 3.1.4.11]
BAD (142019110): Bcl-2-antagonist of cell death [K02158]
PIK3R2 (142002235): phosphoinositide-3-kinase regulatory subunit alpha/beta/delta [K02649]
PIK3R1 (142013729): phosphoinositide-3-kinase regulatory subunit alpha/beta/delta [K02649]
PIK3R3 (142018031): phosphoinositide-3-kinase regulatory subunit alpha/beta/delta [K02649]
PRKCA (142023402): (RefSeq) protein kinase C alpha type isoform X1 [K02677; EC 2.7.11.13]
HRAS (142014000): GTPase HRas [K02833]
PPP3CC (142004402): (RefSeq) serine\/threonine-protein phosphatase 2B catalytic subunit gamma isoform isoform X1 [K04348; EC 3.1.3.16]
PPP3CA (142012759): (RefSeq) protein phosphatase 3 catalytic subunit alpha isoform X1 [K04348; EC 3.1.3.16]
PPP3CB (142015836): (RefSeq) serine\/threonine-protein phosphatase 2B catalytic subunit beta isoform isoform X1 [K04348; EC 3.1.3.16]
RAF1 (142019353): (RefSeq) RAF proto-oncogene serine\/threonine-protein kinase isoform X1 [K04366; EC 2.7.11.1]
MAP2K1 (142019420): (RefSeq) dual specificity mitogen-activated protein kinase kinase 1 isoform X1 [K04368; EC 2.7.12.2]
MAP2K2 (142002179): (RefSeq) dual specificity mitogen-activated protein kinase kinase 2 [K04369; EC 2.7.12.2]
MAPK1 (142022849): (RefSeq) mitogen-activated protein kinase 1 [K04371; EC 2.7.11.24]
RAC1 (142021470): Ras-related C3 botulinum toxin substrate 1 [K04392]
CDC42 (142001063): cell division control protein 42 [K04393]
CASP9 (142025619): (RefSeq) caspase-9 [K04399; EC 3.4.22.62]
MAPK13 (142002000): (RefSeq) mitogen-activated protein kinase 13 [K04441; EC 2.7.11.24]
MAPK14 (142002001): (RefSeq) mitogen-activated protein kinase 14 isoform X1 [K04441; EC 2.7.11.24]
MAPK11 (142023900): (RefSeq) mitogen-activated protein kinase 11 isoform X1 [K04441; EC 2.7.11.24]
MAPK12 (142023913): (RefSeq) mitogen-activated protein kinase 12 isoform X1 [K04441; EC 2.7.11.24]
MAPKAPK2 (142001947): (RefSeq) MAP kinase-activated protein kinase 2 [K04443; EC 2.7.11.1]
MAPKAPK3 (142019218): (RefSeq) MAP kinase-activated protein kinase 3 [K04444; EC 2.7.11.1]
HSPB1 (142022993): heat shock protein beta-1 [K04455]
AKT3 (142011134): (RefSeq) RAC-gamma serine\/threonine-protein kinase isoform X1 [K04456; EC 2.7.11.1]
AKT1 (142014206): (RefSeq) RAC-alpha serine\/threonine-protein kinase [K04456; EC 2.7.11.1]
AKT2 (142024315): (RefSeq) RAC-beta serine\/threonine-protein kinase [K04456; EC 2.7.11.1]
SPHK1 (142023655): (RefSeq) sphingosine kinase 1 isoform X1 [K04718; EC 2.7.1.91]
SPHK2 (142024538): (RefSeq) sphingosine kinase 2 [K04718; EC 2.7.1.91]
KDR (142012497): (RefSeq) vascular endothelial growth factor receptor 2 isoform X1 [K05098; EC 2.7.10.1]
VEGFA (142011004): vascular endothelial growth factor A [K05448]
VEGFB (142019168): vascular endothelial growth factor A [K05448]
SRC (142022358): (RefSeq) proto-oncogene tyrosine-protein kinase Src isoform X1 [K05704; EC 2.7.10.2]
PTK2 (142009097): (RefSeq) focal adhesion kinase 1 isoform X1 [K05725; EC 2.7.10.2]
PXN (142022465): paxillin [K05760]
PLCG2 (142020596): (RefSeq) 1-phosphatidylinositol 4,5-bisphosphate phosphodiesterase gamma-2 [K05859; EC 3.1.4.11]
PPP3R1 (142010884): serine/threonine-protein phosphatase 2B regulatory subunit [K06268]
KRAS (142018602): GTPase KRas [K07827]
142024355: GTPase KRas [K07827]
NRAS (142001792): GTPase NRas [K07828]
RAC2 (142020621): Ras-related C3 botulinum toxin substrate 2 [K07860]
RAC3 (142023383): Ras-related C3 botulinum toxin substrate 3 [K07861]
SH2D2A (142003984): SH2 domain-containing protein 2A [K08273]
PTGS2 (142017726): (RefSeq) prostaglandin G\/H synthase 2 [K11987; EC 1.14.99.1]
NOS3 (142008227): (RefSeq) nitric oxide synthase 3 isoform X1 [K13242; EC 1.14.13.39]
142004496: LOW QUALITY PROTEIN: cytosolic phospholipase A2 gamma-like [K16342; EC 3.1.1.4]
142004510: cytosolic phospholipase A2 gamma-like [K16342; EC 3.1.1.4]
142004679: cytosolic phospholipase A2 gamma-like [K16342; EC 3.1.1.4]
142004765: cytosolic phospholipase A2 gamma-like [K16342; EC 3.1.1.4]
142014465: cytosolic phospholipase A2 beta-like [K16342; EC 3.1.1.4]
142014690: cytosolic phospholipase A2 epsilon-like [K16342; EC 3.1.1.4]
142015378: cytosolic phospholipase A2 epsilon-like [K16342; EC 3.1.1.4]
142015379: cytosolic phospholipase A2 epsilon-like [K16342; EC 3.1.1.4]
142015381: cytosolic phospholipase A2 epsilon-like [K16342; EC 3.1.1.4]
142015382: cytosolic phospholipase A2 zeta-like [K16342; EC 3.1.1.4]
142015383: cytosolic phospholipase A2 zeta-like [K16342; EC 3.1.1.4]
142015384: cytosolic phospholipase A2 zeta-like [K16342; EC 3.1.1.4]
PLA2G4A (142017721): (RefSeq) cytosolic phospholipase A2 isoform X1 [K16342; EC 3.1.1.4]
NFATC2 (142022106): nuclear factor of activated T-cells, cytoplasmic 2 [K17332]
SHC2 (142002306): SHC-transforming protein 2 [K17447]
PRKCB (142021842): (RefSeq) protein kinase C beta type isoform X1 [K19662; EC 2.7.11.13]
PRKCG (142024216): (RefSeq) protein kinase C gamma type isoform X1 [K19663; EC 2.7.11.13]
